Pathway: Phenylalanine, tyrosine and tryptophan biosynthesis - Vreelandella olivaria
KEGG pathway hol00400
Organism: Vreelandella olivaria (Prokaryotes > Bacteria > other Gammaproteobacteria > Vreelandella)
Genes are placed on KEGG's reference pathway by orthology. The organism may not use every step.
Class: Metabolism > Amino acid metabolism

Tryptophan biosynthesis, chorismate => tryptophan (module M00023, complete in this genome):
(1) Chorismate => Anthranilate. Chorismate + Ammonia <=> Anthranilate + Pyruvate + H2O (R00985, EC 4.1.3.27). Catalysed by anthranilate synthase component I: HORIV_28160; anthranilate synthase component II: HORIV_44410, trpG (HORIV_28150). Alternatively: Chorismate + L-Glutamine <=> Anthranilate + Pyruvate + L-Glutamate (R00986, EC 4.1.3.27). Catalysed by anthranilate synthase component I: HORIV_28160; anthranilate synthase component II: HORIV_44410, trpG.
(2) Anthranilate <=> N-(5-Phospho-D-ribosyl)anthranilate. N-(5-Phospho-D-ribosyl)anthranilate + Diphosphate <=> Anthranilate + 5-Phospho-alpha-D-ribose 1-diphosphate (R01073, EC 2.4.2.18). Catalysed by anthranilate phosphoribosyltransferase: trpD (HORIV_44400).
(3) N-(5-Phospho-D-ribosyl)anthranilate <=> 1-(2-Carboxyphenylamino)-1-deoxy-D-ribulose 5-phosphate (R03509, EC 5.3.1.24). Catalysed by phosphoribosylanthranilate isomerase: HORIV_31730.
(4) 1-(2-Carboxyphenylamino)-1-deoxy-D-ribulose 5-phosphate <=> Indoleglycerol phosphate. 1-(2-Carboxyphenylamino)-1-deoxy-D-ribulose 5-phosphate <=> Indoleglycerol phosphate + CO2 + H2O (R03508, EC 4.1.1.48). Catalysed by indole-3-glycerol phosphate synthase: HORIV_44380.
(5) Indoleglycerol phosphate <=> L-Tryptophan. L-Serine + Indoleglycerol phosphate <=> L-Tryptophan + D-Glyceraldehyde 3-phosphate + H2O (R02722, EC 4.2.1.20). Catalysed by tryptophan synthase alpha chain: HORIV_47440, HORIV_31770; tryptophan synthase beta chain: HORIV_31740.

Shikimate pathway, phosphoenolpyruvate + erythrose-4P => chorismate (module M00022, partly present):
(1) Phosphoenolpyruvate + D-Erythrose 4-phosphate => 2-Dehydro-3-deoxy-D-arabino-heptonate 7-phosphate. Phosphoenolpyruvate + D-Erythrose 4-phosphate + H2O <=> 2-Dehydro-3-deoxy-D-arabino-heptonate 7-phosphate + Orthophosphate (R01826, EC 2.5.1.54). Catalysed by 3-deoxy-7-phosphoheptulonate synthase: HORIV_07590, aroF-1 (HORIV_27850).
(2) 2-Dehydro-3-deoxy-D-arabino-heptonate 7-phosphate => 3-Dehydroquinate. 2-Dehydro-3-deoxy-D-arabino-heptonate 7-phosphate <=> 3-Dehydroquinate + Orthophosphate (R03083, EC 4.2.3.4). Catalysed by 3-dehydroquinate synthase: HORIV_10780.
(3) 3-Dehydroquinate <=> 3-Dehydroshikimate. 3-Dehydroquinate <=> 3-Dehydroshikimate + H2O (R03084, EC 4.2.1.10). Catalysed by 3-dehydroquinate dehydratase II: aroQ (HORIV_71670).
(4) 3-Dehydroshikimate <=> Shikimate. Shikimate + NADP+ <=> 3-Dehydroshikimate + NADPH + H+ (R02413, EC 1.1.1.25). Catalysed by shikimate dehydrogenase: HORIV_09290.
(5) Shikimate => Shikimate 3-phosphate. ATP + Shikimate <=> ADP + Shikimate 3-phosphate (R02412, EC 2.7.1.71). Catalysed by shikimate kinase: HORIV_10760.
(6) Shikimate 3-phosphate <=> 5-O-(1-Carboxyvinyl)-3-phosphoshikimate. Reaction R03460. No gene is listed for this step.
(7) 5-O-(1-Carboxyvinyl)-3-phosphoshikimate => Chorismate. Reaction R01714. No gene is listed for this step.

Further reactions:
* Chorismate <=> Prephenate (R01715, EC 5.4.99.5). Catalysed by chorismate mutase: HORIV_13060.
* Phenylpyruvate <=> L-Phenylalanine. L-Phenylalanine + 2-Oxoglutarate <=> Phenylpyruvate + L-Glutamate (R00694, EC 2.6.1.9). Catalysed by histidinol-phosphate aminotransferase: HORIV_23210, HORIV_57350.
* Prephenate <=> 3-(4-Hydroxyphenyl)pyruvate. Prephenate + NAD+ <=> 3-(4-Hydroxyphenyl)pyruvate + CO2 + NADH + H+ (R01728, EC 1.3.1.12). Catalysed by cyclohexadieny/prephenate dehydrogenase: HORIV_30790.
* 3-(4-Hydroxyphenyl)pyruvate <=> L-Tyrosine. L-Tyrosine + 2-Oxoglutarate <=> 3-(4-Hydroxyphenyl)pyruvate + L-Glutamate (R00734, EC 2.6.1.9). Catalysed by histidinol-phosphate aminotransferase: HORIV_23210, HORIV_57350.
* L-Arogenate => L-Tyrosine. L-Arogenate + NAD+ <=> L-Tyrosine + CO2 + NADH + H+ (R00732, EC 1.3.1.43). Catalysed by cyclohexadieny/prephenate dehydrogenase: HORIV_30790.
* 3-Dehydroshikimate => 3,4-Dihydroxybenzoate. 3-Dehydroshikimate <=> 3,4-Dihydroxybenzoate + H2O (R01627, EC 4.2.1.118). Catalysed by 3-dehydroshikimate dehydratase: HORIV_71360, HORIV_71500.
* Shikimate <=> 3-Dehydroshikimate. Shikimate + NAD+ <=> 3-Dehydroshikimate + NADH + H+ (R06847, EC 1.1.1.24). Catalysed by quinate/shikimate dehydrogenase (NAD+): HORIV_71380.
* Indoleglycerol phosphate <=> Indole. Indoleglycerol phosphate <=> Indole + D-Glyceraldehyde 3-phosphate (R02340, EC 4.2.1.20). Catalysed by tryptophan synthase alpha chain: HORIV_47440, HORIV_31770; tryptophan synthase beta chain: HORIV_31740.
* Indole => L-Tryptophan. L-Serine + Indole <=> L-Tryptophan + H2O (R00674, EC 4.2.1.20). Catalysed by tryptophan synthase alpha chain: HORIV_47440, HORIV_31770; tryptophan synthase beta chain: HORIV_31740.
* Quinate <=> 3-Dehydroquinate. Quinate + NAD+ <=> 3-Dehydroquinate + NADH + H+ (R01872, EC 1.1.1.24). Catalysed by quinate/shikimate dehydrogenase (NAD+): HORIV_71380.

Modules complete in this genome:
* Tryptophan biosynthesis, chorismate => tryptophan (M00023)
